Hexose metabolism in Propionicimonas paludicola

Class: Carbohydrate metabolism. Proteins placed by automatic annotation (unreviewed entries).

Member: aldose 1-epimerase (EC 5.1.3.3). Genes: ATK74_2636 (A0A2A9CV85)
  alpha-D-glucose = beta-D-glucose [RHEA:10264]
